Riboflavin/FAD biosynthesis in Arthrobacter alpinus A3

Genome GCF_000755585.2 (Actinomycetota); 7 of 12 orthologous groups present.

- ribA, GTP cyclohydrolase II (COG0807; EC 3.5.4.25): MB46_RS07690 (WP_050070086.1, 224 aa)
  GTP + 4 H2O = 2,5-diamino-6-hydroxy-4-(5-phosphoribosylamino)-pyrimidine + formate + 2 phosphate + 3 H(+)
- RibD1, Diaminohydroxyphosphoribosylaminopyrimidine deaminase (COG0117; EC 3.5.4.26): MB46_RS07705 (WP_044570783.1, 385 aa)
  2,5-diamino-6-hydroxy-4-(5-phosphoribosylamino)-pyrimidine + H2O + H(+) = 5-amino-6-(5-phospho-D-ribosylamino)uracil + NH4(+)
- RibD2, 5-amino-6-(5-phosphoribosylamino)uracil reductase (COG1985; EC 1.1.1.193): MB46_RS03350 (WP_044577987.1, 230 aa), MB46_RS07705 (WP_044570783.1, 385 aa), MB46_RS11750 (WP_050070261.1, 257 aa)
  5-amino-6-(5-phospho-D-ribitylamino)uracil + NADP(+) = 5-amino-6-(5-phospho-D-ribosylamino)uracil + NADPH + H(+)
- RibB, 3,4-dihydroxy-2-butanone 4-phosphate synthase (COG0108; EC 4.1.99.12): MB46_RS07695 (WP_044570789.1, 212 aa)
  D-ribulose 5-phosphate = (2S)-2-hydroxy-3-oxobutyl phosphate + formate + H(+)
- RibE, 6,7-dimethyl-8-ribityllumazine synthase (COG0054; EC 2.5.1.78): MB46_RS07685 (WP_044570794.1, 162 aa)
  (2S)-2-hydroxy-3-oxobutyl phosphate + 5-amino-6-(D-ribitylamino)uracil = 6,7-dimethyl-8-(1-D-ribityl)lumazine + phosphate + 2 H2O + H(+)
- RibC, Riboflavin synthase (COG0307; EC 2.5.1.9): MB46_RS07700 (WP_044570785.1, 215 aa)
  2 6,7-dimethyl-8-(1-D-ribityl)lumazine + H(+) = 5-amino-6-(D-ribitylamino)uracil + riboflavin
- RibF1, FAD synthase (COG0196; EC 2.7.7.2): MB46_RS03800 (WP_083508666.1, 313 aa)
  FMN + ATP + H(+) = FAD + diphosphate
Not found in this genome: gch3 (COG2429), ArfB (COG1402), RibCA (COG1731), RifK (COG1339), RibL (COG0615)
